MapMan bin: External stimuli response > pathogen > defense mechanisms > pathogen polygalacturonase inhibitor (PGIP)
Species: Digitaria exilis
Database: MapMan bin assignment (PLAZA 5.0)
Identifier: 26.9.3.4
Parent bin: External stimuli response > pathogen > defense mechanisms

Genes assigned to this bin (7):
- Dexi3A01G0007890
- Dexi3A01G0007900
- Dexi3A01G0007920
- Dexi3B01G0007860
- Dexi3B01G0007870
- Dexi3B01G0007890
- Dexi6B01G0016610
